Organism: Setaria italica
Source: SetariaCyc table of 20230103 (computationally predicted pathway/genome database)

Steps:
1. 4-coumarate + coenzyme A + ATP => (E)-4-coumaroyl-CoA + AMP + diphosphate (EC 6.2.1.12)
   enzyme: 4-coumarate--CoA ligase, encoded by Seita.9G537200, Seita.9G554000, Seita.1G283300, Seita.1G065800, Seita.6G167900, Seita.6G093400, Seita.4G191500, Seita.3G265000
2. L-quinate + (E)-4-coumaroyl-CoA => trans-5-O-(4-coumaroyl)-D-quinate + coenzyme A (EC 2.3.1.133)
   no enzyme is linked to this step in the database
3. H+ + trans-5-O-(4-coumaroyl)-D-quinate + dioxygen + NADPH => chlorogenate + H2O + NADP+ (EC 1.14.13.36)
   enzyme: trans-5-O-(4-coumaroyl)-D-quinate,NADPH:oxygen oxidoreductase (3-hydroxylating), encoded by Seita.3G194300, Seita.2G309600
4. chlorogenate + coenzyme A <=> (E)-caffeoyl-CoA + L-quinate (EC 2.3.1)
   no enzyme is linked to this step in the database
5. shikimate + (E)-4-coumaroyl-CoA => 4-coumaroylshikimate + coenzyme A (EC 2.3.1.133)
   enzyme: shikimate O-hydroxycinnamoyltransferase, encoded by Seita.5G100900, Seita.5G101100, Seita.1G230100, Seita.1G256400, Seita.1G349500, Seita.6G012200, Seita.6G252400, Seita.6G164200, Seita.6G164300, Seita.7G155800, Seita.7G047600, Seita.7G155700, Seita.7G281100, Seita.4G139000, Seita.4G047000, Seita.4G047600, Seita.3G223000, Seita.2G238300, Seita.2G208500
   follows step 1
6. 4-coumaroylshikimate + NADPH + dioxygen + H+ => 5-O-caffeoylshikimate + NADP+ + H2O (EC 1.14.13.36)
   enzyme: p-coumaroyl ester 3'-hydroxylase, encoded by Seita.3G194300
7. 5-O-caffeoylshikimate + coenzyme A => (E)-caffeoyl-CoA + shikimate (EC 2.3.1)
   enzyme: caffeoyl-CoA:shikimate O-(hydroxycinnamoyl)transferase, encoded by Seita.5G385700, Seita.9G260700, Seita.6G011800, Seita.6G012500, Seita.6G012600, Seita.6G011600, Seita.4G009000, Seita.4G001700, Seita.2G223300
8. S-adenosyl-L-methionine + (E)-caffeoyl-CoA => H+ + feruloyl-CoA + S-adenosyl-L-homocysteine (EC 2.1.1.104)
   enzyme: caffeoyl-CoA O-methyltransferase, encoded by Seita.6G197500, Seita.6G059400, Seita.6G197600, Seita.2G248300
   follows step 4
9. H+ + feruloyl-CoA + NADPH => coniferaldehyde + NADP+ + coenzyme A (EC 1.2.1.44)
   enzyme: cinnamoyl-CoA reductase, encoded by Seita.9G274900, Seita.J029800, Seita.8G096700, Seita.2G256200, Seita.2G256500, Seita.2G256800
10. H+ + coniferaldehyde + NADPH + dioxygen => 5-hydroxy-coniferaldehyde + NADP+ + H2O (EC 1.14.13)
   enzyme: coniferyl aldehyde 5-hydroxylase, encoded by Seita.9G193900
11. S-adenosyl-L-methionine + 5-hydroxy-coniferaldehyde => H+ + S-adenosyl-L-homocysteine + sinapaldehyde (EC 2.1.1.68)
   no enzyme is linked to this step in the database
12. sinapaldehyde + NADPH + H+ => sinapyl alcohol + NADP+ (EC 1.1.1.195)
   enzyme: sinapyl alcohol dehydrogenase, encoded by Seita.1G057300
13. coniferaldehyde + NADPH + H+ => coniferyl alcohol + NADP+ (EC 1.1.1.195, 1.1.1.194)
   enzyme: coniferyl alcohol dehydrogenase, encoded by Seita.1G057300, Seita.4G178200
   follows step 9
14. (E)-4-coumaroyl-CoA + NADPH + H+ => 4-coumaraldehyde + NADP+ + coenzyme A (EC 1.2.1.44)
   enzyme: coumaroyl coenzyme A reductase, encoded by Seita.4G048300, Seita.4G048200, Seita.2G256900
   follows step 1
15. 4-coumaraldehyde + NADPH + H+ => 4-coumaryl alcohol + NADP+ (EC 1.1.1.195)
   no enzyme is linked to this step in the database

Genes (54): Seita.9G537200, Seita.9G554000, Seita.1G283300, Seita.1G065800, Seita.6G167900, Seita.6G093400, Seita.4G191500, Seita.3G265000, Seita.3G194300, Seita.2G309600, Seita.5G100900, Seita.5G101100, Seita.1G230100, Seita.1G256400, Seita.1G349500, Seita.6G012200, Seita.6G252400, Seita.6G164200, Seita.6G164300, Seita.7G155800, Seita.7G047600, Seita.7G155700, Seita.7G281100, Seita.4G139000, Seita.4G047000, Seita.4G047600, Seita.3G223000, Seita.2G238300, Seita.2G208500, Seita.5G385700, Seita.9G260700, Seita.6G011800, Seita.6G012500, Seita.6G012600, Seita.6G011600, Seita.4G009000, Seita.4G001700, Seita.2G223300, Seita.6G197500, Seita.6G059400, Seita.6G197600, Seita.2G248300, Seita.9G274900, Seita.J029800, Seita.8G096700, Seita.2G256200, Seita.2G256500, Seita.2G256800, Seita.9G193900, Seita.1G057300, Seita.4G178200, Seita.4G048300, Seita.4G048200, Seita.2G256900

This is the pathway phenylpropanoid biosynthesis

Identifier: PWY-361
Synonyms: monolignol biosynthesis; monolignols biosynthesis; lignin biosynthesis
Pathway class: Lignin Biosynthesis; Secondary Cell Wall
Linked pathways: NADPH -> (S)-malate + NADP+ => pyruvate + CO2 + NADPH; sinapaldehyde -> ferulate and sinapate biosynthesis; coniferaldehyde -> monolignol glucosides biosynthesis -> ferulate and sinapate biosynthesis; 4-coumarate -> phenylpropanoid biosynthesis, initial reactions
Evidence in the reference record: experimental
References: PMID 14503002, 11960740

Summary (from the reference record of this pathway):
Lignin is a three dimensional polymer of phenylpropanoid alcohols (monolignols). Lignin is always associated with cell wall cellulose and hemicellulose, and provides mechanical rigidity to plant-supporting and plant-conducting tissues. There are three monolignols, p-coumaryl alcohol, coniferyl alcohol, and sinapyl alcohol. The relative amounts of these monolignols found in lignin show plant specificity. Gymnosperm lignins contain mainly coniferyl alcohol, angiosperm lignins contain both coniferyl alcohol and sinapyl alcohol, whereas all three types of monolignols are found within lignins of grasses. The transport of monolignols to the cell wall and their lignification to lignin is poorly understood. These events possibly involve glucosylation. Lignification is possibly catalyzed by peroxidase. In the past decade, the lignin biosynthesis pathway has been redrawn several times based on new genetic and biochemical evidences. The pathway depicted here only illustrates the major routes to lignin monomers.
